# Protein modification > phosphorylation > TKL protein kinase superfamily > protein kinase (LRR-VII)

Organism: Setaria viridis
Source: MapMan bin assignment (PLAZA 5.0)

Genes assigned to this bin (8):
LOC117838903 LOC117837539 LOC117851463 LOC117864151 LOC117861086 LOC117858097 LOC117850414 LOC117843583

Identifier: 18.4.1.7
Parent bin: Protein modification > phosphorylation > TKL protein kinase superfamily
